MapMan bin: Photosynthesis > calvin cycle > ribulose-1,5-bisphosphat carboxylase/oxygenase (RuBisCo) activity > RuBisCo regulation > rbcL-mRNA stability factor (MRL1)
Species: Eragrostis curvula
Database: MapMan bin assignment (PLAZA 5.0)
Identifier: 1.2.1.3.5
Parent bin: Photosynthesis > calvin cycle > ribulose-1,5-bisphosphat carboxylase/oxygenase (RuBisCo) activity > RuBisCo regulation

Genes assigned to this bin (2):
- EJB05_22927
- EJB05_22963
